S-adenosyl-L-methionine biosynthesis in Mycobacterium syngnathidarum

Class: Amino-acid biosynthesis. Proteins placed by automatic annotation (unreviewed entries).

Sub-pathway: S-adenosyl-L-methionine from L-methionine
Step 1 of 1: methionine adenosyltransferase (EC 2.5.1.6). Genes: metK (BKG61_03090, A0A1Q9WCG8)
  L-methionine + ATP + H2O = S-adenosyl-L-methionine + phosphate + diphosphate [RHEA:21080]
